Terpenoid backbone biosynthesis - Nitrospira defluvii
KEGG pathway nde00900
Organism: Nitrospira defluvii (Prokaryotes > Bacteria > Nitrospirota > Nitrospira)
The steps and any description are KEGG's general ones. This genome's genes are matched to them by orthology.
Class: Metabolism > Metabolism of terpenoids and polyketides

[C5 isoprenoid biosynthesis, non-mevalonate pathway (module M00096, partly present)]
Step 1: D-Glyceraldehyde 3-phosphate + Pyruvate <=> 1-Deoxy-D-xylulose 5-phosphate. Pyruvate + D-Glyceraldehyde 3-phosphate <=> 1-Deoxy-D-xylulose 5-phosphate + CO2 (R05636, EC 2.2.1.7). Catalysed by 1-deoxy-D-xylulose-5-phosphate synthase: dxs (NIDE0869).
Step 2: 1-Deoxy-D-xylulose 5-phosphate => 2-C-Methyl-D-erythritol 4-phosphate. 2-C-Methyl-D-erythritol 4-phosphate + NADP+ <=> 1-Deoxy-D-xylulose 5-phosphate + NADPH + H+ (R05688, EC 1.1.1.267). Catalysed by 1-deoxy-D-xylulose-5-phosphate reductoisomerase: dxr (NIDE1511).
Step 3: 2-C-Methyl-D-erythritol 4-phosphate => 4-(Cytidine 5'-diphospho)-2-C-methyl-D-erythritol. 2-C-Methyl-D-erythritol 4-phosphate + CTP <=> 4-(Cytidine 5'-diphospho)-2-C-methyl-D-erythritol + Diphosphate (R05633, EC 2.7.7.60). Catalysed by 2-C-methyl-D-erythritol 4-phosphate cytidylyltransferase: ispD (NIDE2977).
Step 4: 4-(Cytidine 5'-diphospho)-2-C-methyl-D-erythritol => 2-Phospho-4-(cytidine 5'-diphospho)-2-C-methyl-D-erythritol. 4-(Cytidine 5'-diphospho)-2-C-methyl-D-erythritol + ATP <=> 2-Phospho-4-(cytidine 5'-diphospho)-2-C-methyl-D-erythritol + ADP (R05634, EC 2.7.1.148). Catalysed by 4-diphosphocytidyl-2-C-methyl-D-erythritol kinase: ispE (NIDE0780).
Step 5: 2-Phospho-4-(cytidine 5'-diphospho)-2-C-methyl-D-erythritol => 2-C-Methyl-D-erythritol 2,4-cyclodiphosphate. 2-Phospho-4-(cytidine 5'-diphospho)-2-C-methyl-D-erythritol <=> 2-C-Methyl-D-erythritol 2,4-cyclodiphosphate + CMP (R05637, EC 4.6.1.12). Catalysed by 2-C-methyl-D-erythritol 2,4-cyclodiphosphate synthase: ispF (NIDE2976).
Step 6: 2-C-Methyl-D-erythritol 2,4-cyclodiphosphate => 1-Hydroxy-2-methyl-2-butenyl 4-diphosphate. 2-C-Methyl-D-erythritol 2,4-cyclodiphosphate + 2 Reduced ferredoxin <=> 1-Hydroxy-2-methyl-2-butenyl 4-diphosphate + H2O + 2 Oxidized ferredoxin (R08689, EC 1.17.7.1). Catalysed by (E)-4-hydroxy-3-methylbut-2-enyl-diphosphate synthase: ispG (NIDE0870). Alternatively: 1-Hydroxy-2-methyl-2-butenyl 4-diphosphate + H2O + Oxidized flavodoxin <=> 2-C-Methyl-D-erythritol 2,4-cyclodiphosphate + Reduced flavodoxin (R10859, EC 1.17.7.3). Catalysed by (E)-4-hydroxy-3-methylbut-2-enyl-diphosphate synthase: ispG.
Step 7: 1-Hydroxy-2-methyl-2-butenyl 4-diphosphate => Isopentenyl diphosphate. 1-Hydroxy-2-methyl-2-butenyl 4-diphosphate + 2 Reduced ferredoxin + 2 H+ <=> Isopentenyl diphosphate + 2 Oxidized ferredoxin + H2O (R05884, EC 1.17.7.4). Catalysed by 4-hydroxy-3-methylbut-2-en-1-yl diphosphate reductase: ispH (NIDE0859).
Step 8: Isopentenyl diphosphate <=> Dimethylallyl diphosphate. Reaction R01123. No gene is listed for this step.

[C10-C20 isoprenoid biosynthesis, bacteria (module M00364, partly present)]
Step 1: Dimethylallyl diphosphate + Isopentenyl diphosphate => Geranyl diphosphate. Dimethylallyl diphosphate + Isopentenyl diphosphate <=> Diphosphate + Geranyl diphosphate (R01658, EC 2.5.1.1). Catalysed by geranylgeranyl diphosphate synthase, type II: ispA (NIDE0701).
Step 2: Geranyl diphosphate + Isopentenyl diphosphate => trans,trans-Farnesyl diphosphate. Geranyl diphosphate + Isopentenyl diphosphate <=> Diphosphate + trans,trans-Farnesyl diphosphate (R02003, EC 2.5.1.10). Catalysed by geranylgeranyl diphosphate synthase, type II: ispA.
Step 3: trans,trans-Farnesyl diphosphate + Isopentenyl diphosphate => Geranylgeranyl diphosphate. trans,trans-Farnesyl diphosphate + Isopentenyl diphosphate <=> Diphosphate + Geranylgeranyl diphosphate (R02061, EC 2.5.1.29). Catalysed by geranylgeranyl diphosphate synthase, type II: ispA.

[Further reactions]
* Acetyl-CoA <=> Acetoacetyl-CoA. 2 Acetyl-CoA <=> CoA + Acetoacetyl-CoA (R00238, EC 2.3.1.9). Catalysed by acetyl-CoA C-acetyltransferase: fadA (NIDE3104), atoB (NIDE3116).
* 1-Hydroxy-2-methyl-2-butenyl 4-diphosphate => Dimethylallyl diphosphate. Dimethylallyl diphosphate + 2 Oxidized ferredoxin + H2O <=> 1-Hydroxy-2-methyl-2-butenyl 4-diphosphate + 2 Reduced ferredoxin + 2 H+ (R08210, EC 1.17.7.4). Catalysed by 4-hydroxy-3-methylbut-2-en-1-yl diphosphate reductase: ispH.
* trans,trans-Farnesyl diphosphate => di-trans,poly-cis-Undecaprenyl diphosphate. trans,trans-Farnesyl diphosphate + 8 Isopentenyl diphosphate <=> di-trans,poly-cis-Undecaprenyl diphosphate + 8 Diphosphate (R06447, EC 2.5.1.31). Catalysed by undecaprenyl diphosphate synthase: uppS (NIDE1513).
* trans,trans-Farnesyl diphosphate => all-trans-Octaprenyl diphosphate. trans,trans-Farnesyl diphosphate + 5 Isopentenyl diphosphate <=> all-trans-Octaprenyl diphosphate + 5 Diphosphate (R09248, EC 2.5.1.90). Catalysed by octaprenyl-diphosphate synthase: NIDE3385.
